# Predicted complex CHODL-COL4A6-SLC38A12-UQCC4
Organism: Homo sapiens
Complex Portal accession: CPX-15637

Components:
COL4A6 (Collagen alpha-6(IV) chain, UniProt Q14031)
UQCC4 (Ubiquinol-cytochrome c reductase complex assembly factor 4, UniProt Q4G0I0)
SLC38A12 (Putative sodium-coupled neutral amino acid transporter 12, UniProt Q8NE00)
CHODL (Chondrolectin, UniProt Q9H9P2)

hu.MAP: huMAP3_14730.1
Evidence: machine learning method evidence used in automatic assertion (ECO:0008004)